4 hydroxyphenylacetate catabolism in Nitrospirillum amazonense CBAmc CBAmC
Subsystem of EMBL GEMs Nitrospirillum amazonense CBAmc CBAmC, a genome-scale metabolic model of Nitrospirillum amazonense CBAmc CBAmC. It holds 4 reactions and 4 genes.
The model file names no subsystems; reactions are grouped by the subsystem or pathway that their identifiers have in BiGG, VMH, KEGG or MetaCyc, so a group may be only a fragment of its pathway.

1. 3 4 dihydroxyphenylacetate 2 3 dioxygenase (DHPDO), EC 1.13.11.15
   O2 + 3-4-Dihydroxyphenylacetate => H+ + 2-Hydroxy-5-carboxymethylmuconate-Semialdehyde  (cytosol)
   Genes: WP_004271867.1

2. 4 carboxy 2 hydroxymuconate 6 semialdehyde dehydrogenase (CMCMSAD), EC 1.2.1.60
   H2O + NAD+ + 2-Hydroxy-5-carboxymethylmuconate-Semialdehyde => 2 H+ + NADH + 5-Carboxymethyl-2-hydroxymuconate  (cytosol)
   Genes: WP_088875119.1

3. 5 carboxymethyl 2 hydroxymuconate delta isomerase (CMHMI), EC 5.3.3.10
   5-Carboxymethyl-2-hydroxymuconate => 5-Carboxy-2-oxohept-3-enedioate  (cytosol)
   Genes: WP_088875338.1

4. 5 carboxy 2 oxohept 3 enedioate decarboxylation (OPTCCL)
   H+ + 5-Carboxy-2-oxohept-3-enedioate => CO2 + 2-Hydroxyhepta-2-4-dienedioate  (cytosol)
   Genes: WP_088875703.1

Genes: WP_088875119.1, WP_088875338.1, WP_004271867.1, WP_088875703.1